Pentose phosphate pathway in Trichoderma longibrachiatum ATCC 18648

Class: Carbohydrate degradation. Proteins placed by automatic annotation (unreviewed entries).

Sub-pathway: D-ribose 5-phosphate from D-ribulose 5-phosphate (non-oxidative stage)
Step 1 of 1: ribose-5-phosphate isomerase (EC 5.3.1.6). Genes: M440DRAFT_1370267 (A0A2T4CGS5)
  aldehydo-D-ribose 5-phosphate = D-ribulose 5-phosphate [RHEA:14657]

Sub-pathway: D-glyceraldehyde 3-phosphate and beta-D-fructose 6-phosphate from D-ribose 5-phosphate and D-xylulose 5-phosphate (non-oxidative stage)
Step 2 of 3: transaldolase (EC 2.2.1.2). Genes: M440DRAFT_1449259 (A0A2T4BRJ7)
  D-sedoheptulose 7-phosphate + D-glyceraldehyde 3-phosphate = D-erythrose 4-phosphate + beta-D-fructose 6-phosphate [RHEA:17053]

Sub-pathway: D-ribulose 5-phosphate from D-glucose 6-phosphate (oxidative stage)
Step 1 of 3: glucose-6-phosphate dehydrogenase (NADP(+)) (EC 1.1.1.49); glucose-6-phosphate dehydrogenase [NAD(P)(+)] (EC 1.1.1.363). Genes: M440DRAFT_1396078 (A0A2T4CHD6)
  D-glucose 6-phosphate + NADP(+) = 6-phospho-D-glucono-1,5-lactone + NADPH + H(+) [RHEA:15841]
Step 2 of 3: 6-phosphogluconolactonase (EC 3.1.1.31). Genes: M440DRAFT_1436602 (A0A2T4CCK0)
  6-phospho-D-glucono-1,5-lactone + H2O = 6-phospho-D-gluconate + H(+) [RHEA:12556]
Step 3 of 3: phosphogluconate dehydrogenase (NADP(+)-dependent, decarboxylating) (EC 1.1.1.44). Genes: M440DRAFT_1466456 (A0A2T4BPL9)
  6-phospho-D-gluconate + NADP(+) = D-ribulose 5-phosphate + CO2 + NADPH [RHEA:10116]

Sub-pathway: D-xylulose 5-phosphate from D-ribulose 5-phosphate (non-oxidative stage)
Step 1 of 1: ribulose-phosphate 3-epimerase (EC 5.1.3.1). Genes: M440DRAFT_1401639 (A0A2T4C3Q6)
  D-ribulose 5-phosphate = D-xylulose 5-phosphate [RHEA:13677]
